(R)-pantothenate biosynthesis in Mycolicibacterium hassiacum DSM 44199

Class: Cofactor biosynthesis. Proteins placed by automatic annotation (unreviewed entries).

Sub-pathway: (R)-pantoate from 3-methyl-2-oxobutanoate
Step 1 of 2: 3-methyl-2-oxobutanoate hydroxymethyltransferase (EC 2.1.2.11). Genes: panB (C731_2697, K5BFR1)
  (6R)-5,10-methylene-5,6,7,8-tetrahydrofolate + 3-methyl-2-oxobutanoate + H2O = 2-dehydropantoate + (6S)-5,6,7,8-tetrahydrofolate [RHEA:11824]

Sub-pathway: beta-alanine from L-aspartate
Step 1 of 1: aspartate 1-decarboxylase (EC 4.1.1.11). Genes: panD (C731_3942, K5BAD9)
  L-aspartate + H(+) = beta-alanine + CO2 [RHEA:19497]

Sub-pathway: (R)-pantothenate from (R)-pantoate and beta-alanine
Step 1 of 1: pantoate--beta-alanine ligase (AMP-forming) (EC 6.3.2.1). Genes: panC (C731_3943, K5BE74)
  (R)-pantoate + beta-alanine + ATP = (R)-pantothenate + AMP + diphosphate + H(+) [RHEA:10912]
